queuosine biosynthesis II (queuine salvage)

Organism: Aquilegia coerulea
Source: AcoeruleaCyc enzyme list, placed on PMN pathways by enzyme name (computationally predicted pathway/genome database)

Identifier: PWY-8105
Pathway class: Queuosine Biosynthesis and Salvage
Evidence in the reference record: computational

Reaction steps:
1. queuine + a guanine34 in tRNA => a queuosine34 in tRNA + guanine (EC 2.4.2.64; QUEUOSINE-TRNA-RIBOSYLTRANSFERASE-RXN)
   enzyme: tRNA-guanine(34) transglycosylase, encoded by Aqcoe5G313000, Aqcoe6G008400

Genes (2): Aqcoe5G313000, Aqcoe6G008400
